One subsystem of Chlorella Ohadii GEM (fayazsoleymani/c_ohadii_GEM), a genome-scale metabolic model of Chlorella ohadii: 4 reactions and 4 genes.

1. phosphoribosylformylglycinamidine synthase;phosphoribosylformylglycinamidine synthetase;phosphoribosylformylglycinamide synthetase, EC 6.3.5.3
   N2-formyl-N1-(5-phospho-beta-D-ribosyl)glycinamide + H2O + ATP + L-glutamine → 2-(formamido)-N1-(5-phospho-beta-D-ribosyl)acetamidine + phosphate + H+ + L-glutamate + ADP  (chloroplast)
   Genes: KAI7838801.1
   KEGG R04463

2. phosphoribosylaminoimidazole synthetase;phosphoribosylformylglycinamidine cyclo-ligase;phosphoribosylformylglycinamide cyclo-ligase, EC 6.3.3.1
   2-(formamido)-N1-(5-phospho-beta-D-ribosyl)acetamidine + ATP → 5-amino-1-(5-phospho-beta-D-ribosyl)imidazole + phosphate + H+ + ADP  (chloroplast)
   Genes: KAI7845499.1
   KEGG R04208

3. phosphoribosylglycinamide ligase;phosphoribosylglycinamidine synthetase;phosphoribosylaminemdashglycine ligase, EC 6.3.4.13
   glycine + ATP + 5-phospho-beta-D-ribosylamine → phosphate + H+ + ADP + N1-(5-phospho-beta-D-ribosyl)glycinamide  (chloroplast)
   Genes: KAI7846480.1
   KEGG R04144

4. amidophosphoribosyltransferase;phosphoribosylpyrophosphate amidotransferase, EC 2.4.2.14
   L-glutamine + H2O + 5-phospho-alpha-D-ribose 1-diphosphate → 5-phospho-beta-D-ribosylamine + L-glutamate + diphosphate  (mitochondrion)
   Genes: KAI7840781.1
   KEGG R01072

Subsystem: superpathway of 5-aminoimidazole ribonucleotide biosynthesis